Ether lipid metabolism in Xanthomonas campestris pv. vesicatoria (strain 85-10)
Subsystem of Path2Models BMID000000140358, a genome-scale metabolic model of Xanthomonas campestris pv. vesicatoria (strain 85-10). It holds 7 reactions and 4 genes.
The model assigns no subsystems; reactions are grouped by the KEGG pathway of their KEGG reaction, so a group may be only a fragment of its pathway. Arrows are two-way because the pipeline did not curate directions.

- 1-alkyl-sn-glycero-3-phosphocholine + fatty acid anion <-> 2-acyl-1-alkyl-sn-glycero-3-phosphocholine + H2O in the intracellular. Plasmanylcholine 2-acylhydrolase (EC 3.1.1.4), encoded by XCV1520. KEGG R07387.
- 1-alkyl-sn-glycero-3-phosphocholine + acyl-CoA <-> CoA + 2-acyl-1-alkyl-sn-glycero-3-phosphocholine in the intracellular. Acyl-CoA:1-alkyl-sn-glycero-3-phosphocholine O-acyltransferase (EC 2.3.1.23, 2.3.1.63), encoded by XCV1520. KEGG R03438.
- H(+) + 1-alkyl-sn-glycero-3-phosphocholine + acetate <-> 1-alkyl-2-acetyl-sn-glycero-3-phosphocholine + H2O in the intracellular. 1-Alkyl-2-acetyl-sn-glycero-3-phosphocholine acetohydrolase (EC 3.1.1.47), encoded by MetaCyc_GJF8_1648_MONOMER. KEGG R04452.
- 1-(alk-1-enyl)-sn-glycero-3-phosphoethanolamine + fatty acid anion <-> 1-(alk-1-enyl)-2-acyl-sn-glycero-3-phosphoethanolamine + H2O in the intracellular. Plasmenylethanolamine 2-acylhydrolase (EC 3.1.1.4), encoded by XCV1520. KEGG R07379.
- H(+) + phosphoethanolamine + 1-O-(alk-1-enyl)-2-O-acylglycerol <-> 1-(alk-1-enyl)-2-acyl-sn-glycero-3-phosphoethanolamine + H2O in the intracellular. Plasmenylethanolamine ethanolamine phosphohydrolase (EC 3.1.4.3), encoded by XCV1054 or XCV3291. KEGG R07381.
- CoA + 1-(alk-1-enyl)-2-acyl-sn-glycero-3-phosphoethanolamine <-> acyl-CoA + 1-(alk-1-enyl)-sn-glycero-3-phosphoethanolamine in the intracellular. Acyl-CoA:1-alkenylglycerophosphoethanolamine O-acyltransferase (EC 2.3.1.121), encoded by XCV1520. KEGG R04413.
- H(+) + 1-(alk-1-enyl)-2-acyl-sn-glycero-3-phosphoethanolamine + CMP <-> 1-O-(alk-1-enyl)-2-O-acylglycerol + CDP-ethanolamine(1-) in the intracellular. R07384 (EC 2.7.8.1), encoded by XCV1054 or XCV3291. KEGG R07384.

Genes: XCV1520, XCV1054, XCV3291, MetaCyc_GJF8_1648_MONOMER